Organism: Citrus clementina
Source: MapMan bin assignment (PLAZA 5.0)

Genes assigned to this bin (2):
- LOC18043028 (signal peptidase complex subunit 3B)
- LOC18041385 (signal peptidase complex subunit 3B)

MapMan bin: Protein modification > targeting peptide maturation > endomembrane system > SPC endoplasmic signal peptidase complex > component SPCs3
Identifier: 18.11.1.1.4
Parent bin: Protein modification > targeting peptide maturation > endomembrane system > SPC endoplasmic signal peptidase complex
